A KEGG organism pathway
Organism: Streptomyces avermitilis (Prokaryotes > Bacteria > Actinomycetota > Streptomyces)
Projected from a reference pathway through KEGG orthologs, so not all of it need apply to this organism.

Reaction sequence 1
Step 1: Pyruvate => (S)-2-Acetolactate. (S)-2-Acetolactate + CO2 <=> 2 Pyruvate (R00226, EC 2.2.1.6). Catalysed by acetolactate synthase I/II/III large subunit: ilvB1 (SAVERM_2733), ilvB4 (SAVERM_5286); acetolactate synthase I/III small subunit: ilvN (SAVERM_2732).
Step 2: (S)-2-Acetolactate <=> 3-Hydroxy-3-methyl-2-oxobutanoic acid (R05071, EC 1.1.1.86). Catalysed by ketol-acid reductoisomerase: ilvC (SAVERM_2731).
Step 3: 3-Hydroxy-3-methyl-2-oxobutanoic acid <=> (R)-2,3-Dihydroxy-3-methylbutanoate. (R)-2,3-Dihydroxy-3-methylbutanoate + NADP+ <=> 3-Hydroxy-3-methyl-2-oxobutanoic acid + NADPH + H+ (R04440, EC 1.1.1.86). Catalysed by ketol-acid reductoisomerase: ilvC.
- Alternative to steps 2-3: (S)-2-Acetolactate => (R)-2,3-Dihydroxy-3-methylbutanoate. (R)-2,3-Dihydroxy-3-methylbutanoate + NADP+ <=> (S)-2-Acetolactate + NADPH + H+ (R04439, EC 1.1.1.86). Catalysed by ketol-acid reductoisomerase: ilvC.
Step 4: (R)-2,3-Dihydroxy-3-methylbutanoate => 3-Methyl-2-oxobutanoic acid. (R)-2,3-Dihydroxy-3-methylbutanoate <=> 3-Methyl-2-oxobutanoic acid + H2O (R04441, EC 4.2.1.9). Catalysed by dihydroxy-acid dehydratase: ilvD1 (SAVERM_4716).
Step 5: 3-Methyl-2-oxobutanoic acid => L-Valine. L-Valine + 2-Oxoglutarate <=> 3-Methyl-2-oxobutanoic acid + L-Glutamate (R01214, EC 2.6.1.42). Catalysed by branched-chain amino acid aminotransferase: ilvE (SAVERM_2717), SAVERM_6804, ilvE2 (SAVERM_842).
Step 6: New starting compound: 2-Oxobutanoate => (S)-2-Aceto-2-hydroxybutanoate. Pyruvate + 2-Oxobutanoate <=> (S)-2-Aceto-2-hydroxybutanoate + CO2 (R08648, EC 2.2.1.6). Catalysed by acetolactate synthase I/II/III large subunit: ilvB1, ilvB4; acetolactate synthase I/III small subunit: ilvN.
Step 7: (S)-2-Aceto-2-hydroxybutanoate <=> (R)-3-Hydroxy-3-methyl-2-oxopentanoate (R05069, EC 1.1.1.86). Catalysed by ketol-acid reductoisomerase: ilvC.
Step 8: (R)-3-Hydroxy-3-methyl-2-oxopentanoate <=> (R)-2,3-Dihydroxy-3-methylpentanoate. (R)-2,3-Dihydroxy-3-methylpentanoate + NADP+ <=> (R)-3-Hydroxy-3-methyl-2-oxopentanoate + NADPH + H+ (R05068, EC 1.1.1.86). Catalysed by ketol-acid reductoisomerase: ilvC.
Step 9: (R)-2,3-Dihydroxy-3-methylpentanoate => (S)-3-Methyl-2-oxopentanoic acid. (R)-2,3-Dihydroxy-3-methylpentanoate <=> (S)-3-Methyl-2-oxopentanoic acid + H2O (R05070, EC 4.2.1.9). Catalysed by dihydroxy-acid dehydratase: ilvD1.
Step 10: (S)-3-Methyl-2-oxopentanoic acid => L-Isoleucine. L-Isoleucine + 2-Oxoglutarate <=> (S)-3-Methyl-2-oxopentanoic acid + L-Glutamate (R02199, EC 2.6.1.42). Catalysed by branched-chain amino acid aminotransferase: ilvE, SAVERM_6804, ilvE2.

Reaction sequence 2
Step 1: 3-Methyl-2-oxobutanoic acid + Acetyl-CoA => alpha-Isopropylmalate. alpha-Isopropylmalate + CoA <=> Acetyl-CoA + 3-Methyl-2-oxobutanoic acid + H2O (R01213, EC 2.3.3.13). Catalysed by 2-isopropylmalate synthase: leuA1 (SAVERM_2710), leuA2 (SAVERM_5601).
Step 2: alpha-Isopropylmalate <=> (2R,3S)-3-Isopropylmalate. alpha-Isopropylmalate <=> 2-Isopropylmaleate + H2O (R03968, EC 4.2.1.33). Catalysed by 3-isopropylmalate/(R)-2-methylmalate dehydratase large subunit: leuC (SAVERM_2686); 3-isopropylmalate/(R)-2-methylmalate dehydratase small subunit: leuD (SAVERM_2685). Then: (2R,3S)-3-Isopropylmalate <=> 2-Isopropylmaleate + H2O (R04001, EC 4.2.1.33). Catalysed by 3-isopropylmalate/(R)-2-methylmalate dehydratase large subunit: leuC; 3-isopropylmalate/(R)-2-methylmalate dehydratase small subunit: leuD.
Step 3: (2R,3S)-3-Isopropylmalate => 4-Methyl-2-oxopentanoate. (2R,3S)-3-Isopropylmalate + NAD+ <=> (2S)-2-Isopropyl-3-oxosuccinate + NADH + H+ (R04426, EC 1.1.1.85). Catalysed by 3-isopropylmalate dehydrogenase: leuB (SAVERM_2718). Then: 4-Methyl-2-oxopentanoate + CO2 <=> (2S)-2-Isopropyl-3-oxosuccinate (R01652). Non-enzymatic.

Reaction sequence 3 (genes listed for only part of it)
Step 1: Pyruvate => (R)-2-Methylmalate. Reaction R07399. No gene is listed for this step.
Step 2: (R)-2-Methylmalate => 2-Methylmaleate. (R)-2-Methylmalate <=> 2-Methylmaleate + H2O (R03896, EC 4.2.1.35). Catalysed by 3-isopropylmalate/(R)-2-methylmalate dehydratase large subunit: leuC; 3-isopropylmalate/(R)-2-methylmalate dehydratase small subunit: leuD.
Step 3: 2-Methylmaleate => D-erythro-3-Methylmalate. 2-Methylmaleate + H2O <=> D-erythro-3-Methylmalate (R03898, EC 4.2.1.35). Catalysed by 3-isopropylmalate/(R)-2-methylmalate dehydratase large subunit: leuC; 3-isopropylmalate/(R)-2-methylmalate dehydratase small subunit: leuD.
Step 4: D-erythro-3-Methylmalate => 2-Oxobutanoate. 2-Oxobutanoate + CO2 + NADH + H+ <=> D-erythro-3-Methylmalate + NAD+ (R00994, EC 1.1.1.85). Catalysed by 3-isopropylmalate dehydrogenase: leuB.

Further reactions
- L-Threonine => 2-Oxobutanoate. L-Threonine <=> 2-Oxobutanoate + Ammonia (R00996, EC 4.3.1.19). Catalysed by threonine dehydratase: ilvA (SAVERM_3302).
- 3-Methyl-2-oxobutanoic acid <=> L-Valine. L-Valine + Pyruvate <=> 3-Methyl-2-oxobutanoic acid + L-Alanine (R01215, EC 2.6.1.66). Catalysed by alanine-synthesizing transaminase: aspB1 (SAVERM_2008), aspB3 (SAVERM_3285).
- L-Leucine <=> 4-Methyl-2-oxopentanoate. L-Leucine + 2-Oxoglutarate <=> 4-Methyl-2-oxopentanoate + L-Glutamate (R01090, EC 2.6.1.42). Catalysed by branched-chain amino acid aminotransferase: ilvE, SAVERM_6804, ilvE2.

Compounds on the reference map, across all species
Pyruvate; Acetyl-CoA; 2-Oxobutanoate; L-Leucine; 3-Methyl-2-oxobutanoic acid; L-Valine; L-Threonine; 4-Methyl-2-oxopentanoate; L-Isoleucine; (S)-3-Methyl-2-oxopentanoic acid; 2-Methylmaleate; alpha-Isopropylmalate; (R)-2-Methylmalate; 2-Isopropylmaleate; 3-Hydroxy-3-methyl-2-oxobutanoic acid; (2S)-2-Isopropyl-3-oxosuccinate; (R)-2,3-Dihydroxy-3-methylbutanoate; (2R,3S)-3-Isopropylmalate; (S)-2-Aceto-2-hydroxybutanoate; (R)-2,3-Dihydroxy-3-methylpentanoate; (S)-2-Acetolactate; D-erythro-3-Methylmalate; (R)-3-Hydroxy-3-methyl-2-oxopentanoate

The pathway described above: Valine, leucine and isoleucine biosynthesis - Streptomyces avermitilis
KEGG pathway sma00290
Class: Metabolism > Amino acid metabolism

Modules complete in this genome
- Valine/isoleucine biosynthesis, pyruvate => valine / 2-oxobutanoate => isoleucine (M00019)
- Isoleucine biosynthesis, threonine => 2-oxobutanoate => isoleucine (M00570)
- Leucine biosynthesis, 2-oxoisovalerate => 2-oxoisocaproate (M00432)

Related pathways
- Glycine, serine and threonine metabolism; Valine, leucine and isoleucine degradation; Pyruvate metabolism
